(S)-3-hydroxy-3-methylglutaryl-CoA degradation in Bambusicola thoracicus

Class: Metabolic intermediate metabolism. Proteins placed by automatic annotation (unreviewed entries).

Sub-pathway: acetoacetate from (S)-3-hydroxy-3-methylglutaryl-CoA
Step 1 of 1: hydroxymethylglutaryl-CoA lyase (EC 4.1.3.4). Genes: CIB84_000505 (A0A2P4TH95)
  (3S)-3-hydroxy-3-methylglutaryl-CoA = acetoacetate + acetyl-CoA [RHEA:24404]
